EMBL GEMs Micromonospora echinospora DSM 43816: Starch and sucrose metabolism
Organism: Micromonospora echinospora DSM 43816
3 reactions and 3 genes.
The model file names no subsystems; reactions are grouped by the subsystem or pathway that their identifiers have in BiGG, VMH, KEGG or MetaCyc, so a group may be only a fragment of its pathway.

reaction | equation | compartment | EC | gene rule | PMID
BGLA: Beta-glucosidase | H2O + Cellobiose => 2 D-Glucose | cytosol | 3.2.1.74 | WP_088984556.1 | -
MALT: Alpha glucosidase | H2O + Maltose => 2 D-Glucose | cytosol | 3.2.1.20 | WP_088985933.1 | -
MPL: Maltose phosphorylase | Maltose + Phosphate => D-Glucose + Beta D Glucose 1 phosphate | cytosol | 2.4.1.8 | WP_088980964.1 | -